PlantSEED subsystem: Ubiquinone biosynthesis

Organism: Carica papaya. PlantSEED functional roles with their genes and reactions; genes were assigned by protein similarity to curated Arabidopsis enzymes.

Solanesyl diphosphate synthase (EC 2.5.1.85)
  genes: evm.model.supercontig_1272.2, evm.TU.contig_47384.1, evm.model.supercontig_17.47
  Isopentenyldiphosphate + pendp => PPi + all-trans-Hexaprenyl diphosphate
  Isopentenyldiphosphate + Geranylgeranyl diphosphate => PPi + pendp
  Isopentenyldiphosphate + Solanesyl diphosphate => PPi + all trans Decaprenyl diphosphate
  Isopentenyldiphosphate + Farnesylfarnesylgeraniol => PPi + Solanesyl diphosphate
  Isopentenyldiphosphate + Farnesyldiphosphate => PPi + Geranylgeranyl diphosphate
  Isopentenyldiphosphate + all-trans-Heptaprenyl diphosphate => PPi + Farnesylfarnesylgeraniol
  Isopentenyldiphosphate + all-trans-Hexaprenyl diphosphate => PPi + all-trans-Heptaprenyl diphosphate
4-hydroxybenzoate polyprenyltransferase (EC 2.5.1.39)
  genes: evm.model.supercontig_5.31, evm.model.supercontig_5.29
  4-Hydroxybenzoate + Solanesyl diphosphate => PPi + Nonaprenyl-4-hydroxybenzoate
Ubiquinone biosynthesis monooxygenase COQ6 (EC 1.14.13.-), required for C5-hydroxylation step
  genes: evm.model.supercontig_59.105
  NADPH + O2 + H+ + Nonaprenyl-4-hydroxybenzoate => H2O + NADP + 3,4-dihydroxy-5-all-trans-nonaprenylbenzoate
3,4-dihydroxy-5-polyprenylbenzoate methyltransferase (EC 2.1.1.114)
  genes: evm.model.supercontig_50.65
  S-Adenosyl-L-methionine + 3,4-dihydroxy-5-all-trans-nonaprenylbenzoate <=> S-Adenosyl-homocysteine + H+ + 3-(3,7,11,15,19,23-nonamethyltetracosa-2,6,10,14,18,22-hexaenyl) -4-hydroxy-5-methoxy-benzoic acid
Ubiquinone/menaquinone biosynthesis methyltransferase UbiE (EC 2.1.1.-)
  genes: evm.model.supercontig_173.21
  S-Adenosyl-L-methionine + 2-methoxy-6-all trans-nonaprenyl-2-methoxy-1,4-benzoquinol <=> S-Adenosyl-homocysteine + H+ + 2-nonaprenyl-3-methyl-6-methoxy-1,4-benzoquinol
3-demethylubiquinol 3-O-methyltransferase (EC 2.1.1.64)
  genes: evm.model.supercontig_50.65
  S-Adenosyl-L-methionine + 3-demethylubiquinol-9 <=> S-Adenosyl-homocysteine + H+ + ubiquinol(9)

Class: Cofactors

MetaCyc pathways covered: ubiquinol-9 biosynthesis (eukaryotic)